Organism: Hippocampus comes. Proteins placed by automatic annotation (unreviewed entries).

Sub-pathway: dTMP from thymine
Step 1 of 2: thymidine phosphorylase (EC 2.4.2.4); pyrimidine-nucleoside phosphorylase (EC 2.4.2.2). Genes: TYMP (A0A3Q2XIM4)
  thymidine + phosphate = 2-deoxy-alpha-D-ribose 1-phosphate + thymine [RHEA:16037]

Pathway: dTMP biosynthesis via salvage pathway (pyrimidine metabolism) in Hippocampus comes.
